A KEGG organism pathway
Organism: Modestobacter sp. L9-4 (Prokaryotes > Bacteria > Actinomycetota > Modestobacter)
Projected from a reference pathway through KEGG orthologs, so not all of it need apply to this organism.
Only part of this genome's gene assignments is listed here.

Genes:
  rnc (KUM42_05145): ribonuclease III [K03685; EC 3.1.26.3]
  orn (KUM42_16570): oligoribonuclease [K13288; EC 3.1.-.-]

Name of this pathway: Ribosome biogenesis in eukaryotes - Modestobacter sp. L9-4
KEGG pathway mom03008
Class: Genetic Information Processing > Translation
